A KEGG organism pathway
Organism: Kordia antarctica (Prokaryotes > Bacteria > Bacteroidota > Kordia)
Derived from the reference map by orthology, which does not show that the pathway is active here.

## Interactions and regulation (reference wiring, genes placed by orthology)
* Key: -> activation, -| inhibition, => induced expression, =| repressed expression, --- binding, -+- dissociation, ..> indirect effect, -/- lost interaction, ... state change.
* Lipopolysaccharide is linked to the complex of tagH + tagG (relation type not given)
* Lipoprotein is linked to the complex of lolD + lolC/lolE (relation type not given)
* Lipopolysaccharide is linked to the complex of lptB_2 + lptG + IMCC3317_45600 [lptF] (relation type not given)
* Phospholipid is linked to the complex of mkl + mlaE + IMCC3317_06950 [mlaD] (relation type not given)
* Zinc cation/Manganese/Fe2+ is linked to the complex of znuC + mntB_1 + mntB_2 + troA (relation type not given)

## Genes
* IMCC3317_06950: hypothetical protein [K02067]
* mlaE (IMCC3317_20270): putative phospholipid ABC transporter permease protein MlaE [K02066]
* mkl (IMCC3317_20260): putative ribonucleotide transport ATP-binding protein mkl [K02065]
* troA (IMCC3317_26500): Periplasmic zinc-binding protein TroA [K11707]
* mntB_2 (IMCC3317_26460): Manganese transport system membrane protein MntB [K11708]
* mntB_1 (IMCC3317_26450): Manganese transport system membrane protein MntB [K11709]
* znuC (IMCC3317_26490): High-affinity zinc uptake system ATP-binding protein ZnuC [K11710; EC 7.2.2.5]
* tagG (IMCC3317_05890): Teichoic acid translocation permease protein TagG [K09690]
* tagH (IMCC3317_05880): Teichoic acids export ATP-binding protein TagH [K09691; EC 7.5.2.14]
* lolC (IMCC3317_18040): Lipoprotein-releasing system transmembrane protein LolC [K09808]
* lolE (IMCC3317_30170): Lipoprotein-releasing system transmembrane protein LolE [K09808]
* lolD (IMCC3317_09160): Lipoprotein-releasing system ATP-binding protein LolD [K09810; EC 7.6.2.-]
* IMCC3317_45600: hypothetical protein [K07091]
* lptG (IMCC3317_45970): Lipopolysaccharide export system permease protein LptG [K11720]
* lptB_2 (IMCC3317_05560): Lipopolysaccharide export system ATP-binding protein LptB [K06861; EC 7.5.2.5]
* IMCC3317_22840: hypothetical protein [K19341]
* artM (IMCC3317_22850): Arginine transport ATP-binding protein ArtM [K19340]
* ftsX (IMCC3317_25210): Cell division protein FtsX [K09811]
* ftsE (IMCC3317_17070): Cell division ATP-binding protein FtsE [K09812]
* msbA (IMCC3317_42920): Lipid A export ATP-binding/permease protein MsbA [K11085; EC 7.5.2.6]
* yheI (IMCC3317_08930): putative multidrug resistance ABC transporter ATP-binding/permease protein YheI [K18889]
* IMCC3317_16520: putative ABC transporter ATP-binding protein [K18890]
* lmrA (IMCC3317_16300): Multidrug resistance ABC transporter ATP-binding and permease protein [K20344]

The pathway described above: ABC transporters - Kordia antarctica
KEGG pathway kan02010
Class: Environmental Information Processing > Membrane transport
